Vitamins and Cofactor Biosynthesis in Lacunisphaera limnophila IG16b
Subsystem of EMBL GEMs Lacunisphaera limnophila IG16b, a genome-scale metabolic model of Lacunisphaera limnophila IG16b. It holds 3 reactions and 3 genes.
The model file names no subsystems; reactions are grouped by the subsystem or pathway that their identifiers have in BiGG, VMH, KEGG or MetaCyc, so a group may be only a fragment of its pathway.

1. Oxygen Independent coproporphyrinogen-III oxidase (CPPPGOAN2)
   2 S-Adenosyl-L-methionine + Coproporphyrinogen III + 2 Nicotinamide adenine dinucleotide phosphate - reduced + 2 Ferredoxin (oxidized form 4:2) => 2 CO2 + 2 5'-Deoxyadenosine + 2 H+ + 2 L-Methionine + 2 Nicotinamide adenine dinucleotide phosphate + Protoporphyrinogen IX + 2 Ferredoxin (reduced form 4:2)  (cytosol)
   Genes: WP_069962392.1

2. Protoporphyrinogen oxidase (anaerobic, FAD) (PPPGO4)
   3 Flavin adenine dinucleotide oxidized + Protoporphyrinogen IX => 3 Flavin adenine dinucleotide reduced + Protoporphyrin  (cytosol)
   Genes: WP_069962976.1

3. Phosphopantothenate-cysteine ligase (PPNCL), EC 6.3.2.5
   D-4'-Phosphopantothenate + CTP + L-Cysteine => N-((R)-4-Phosphopantothenoyl)-L-cysteine + CDP + H+ + Phosphate  (cytosol)
   Genes: WP_083270234.1

Genes: WP_069962392.1, WP_083270234.1, WP_069962976.1